Organism: Aegilops tauschii
Source: MapMan bin assignment (PLAZA 5.0)

Genes assigned to this bin (1):
- AET4Gv20863600

MapMan bin: Cell wall organisation > hemicellulose > xyloglucan > modification and degradation > xyloglucan endotransglucosylase/hydrolase
Identifier: 21.2.1.2.6
Parent bin: Cell wall organisation > hemicellulose > xyloglucan > modification and degradation
